Lipopolysaccharide biosynthesis in Clostridium citroniae WAL 17108
Subsystem of AGORA2 Clostridium citroniae WAL 17108, a genome-scale metabolic model of Clostridium citroniae WAL 17108, version 2.01. It holds 3 reactions and 5 genes.

- D-Glycero-D-manno-heptose 1,7-bisphosphate + H2O -> D-Glycero-D-manno-heptose 1-phosphate + phosphate in the cytosol. D-glycero-D-manno-heptose 1,7-bisphosphate phosphatase (EC 3.1.3.82, 3.1.3.83), encoded by g.27477.CDS.4551. MetaNetX MNXR2786.
- CTP + 3-Deoxy-D-manno-2-octulosonate -> CMP-3-deoxy-D-manno-octulosonate + Diphosphate in the cytosol. 3-deoxy-manno-octulosonate cytidylyltransferase (EC 2.7.7.38), encoded by g.27477.CDS.881. MetaNetX MNXR69298.
- dTDP-4-dehydro-6-deoxy-L-mannose(2-) + H+ + NADPH <-> dTDP-L-rhamnose + NADP+ in the cytosol. dTDP-4-dehydrorhamnose reductase, reversible (EC 1.1.1.133), encoded by (g.27477.CDS.4615 or g.27477.CDS.1227 or g.27477.CDS.885) or (g.27477.CDS.4615 or g.27477.CDS.885 or g.27477.CDS.1227). MetaNetX MNXR69950.